Sulfate assimilation in Apteryx owenii

Class: Sulfur metabolism. Proteins placed by automatic annotation (unreviewed entries).

Other members. Genes: ENSAOWG00000012426.1 (A0A8B9Q269), ENSAOWG00000016985.1 (A0A8B9QIH3)
